Organism: Robiginitalea myxolifaciens. Proteins placed by automatic annotation (unreviewed entries).

Sub-pathway: L-cysteine from L-serine
Step 2 of 2: cysteine synthase (EC 2.5.1.47). Genes: SAMN04490243_1848 (A0A1I6GX55)
  O-acetyl-L-serine + hydrogen sulfide = L-cysteine + acetate [RHEA:14829]

Pathway: L-cysteine biosynthesis (amino-acid biosynthesis) in Robiginitalea myxolifaciens.
